Pathway: Biosynthesis of unsaturated fatty acids - Shigella sp. PAMC 28760
KEGG pathway shq01040
Organism: Shigella sp. PAMC 28760 (Prokaryotes > Bacteria > Enterobacteria > Shigella)
Derived from the reference map by orthology, which does not show that the pathway is active here.
Class: Metabolism > Lipid metabolism

[Reactions]
- Palmitoyl-CoA => Hexadecanoic acid. Palmitoyl-CoA + H2O <=> CoA + Hexadecanoic acid (R01274, EC 3.1.2.2, 3.1.2.20, 3.1.2.-). Catalysed by acyl-CoA thioesterase I: A0259_06145; acyl-CoA thioesterase II: A0259_05930; acyl-CoA thioesterase: A0259_10345.
